A KEGG organism pathway
Organism: Oreochromis aureus (blue tilapia) (Eukaryotes > Animals > Fishes > other Teleostei)
The steps and any description are KEGG's general ones. This genome's genes are matched to them by orthology.

## Genes
- 116320245: elongation factor 1-alpha 1 [K03231]
- 116326655: elongation factor 1-alpha [K03231]
- 116326656: elongation factor 1-alpha [K03231]
- eef1a1l3 (116335958): elongation factor 1-alpha [K03231]
- senp2 (116326082): sentrin-specific protease 2 isoform X1 [K03345; EC 3.4.22.68]
- nmd3 (116323628): 60S ribosomal export protein NMD3 [K07562]
- ran (116332009): GTP-binding nuclear protein Ran [K07936]
- 116316798: nucleoprotein TPR-like isoform X1 [K09291]
- tprb (116335072): translocated promoter region b, nuclear basket protein isoform X1 [K09291]
- ube2ib (116319863): ubiquitin-conjugating enzyme E2 I [K10577]
- 116327847: ubiquitin-conjugating enzyme E2 I [K10577]
- sumo2b (116312639): small ubiquitin-related modifier [K12160]
- sumo1 (116317129): small ubiquitin-related modifier [K12160]
- 116320574: small ubiquitin-related modifier [K12160]
- sumo3b (116322996): small ubiquitin-related modifier [K12160]
- sumo3a (116326104): small ubiquitin-related modifier [K12160]
- 120440461: small ubiquitin-related modifier [K12160]
- ranbp2 (116311995): LOW QUALITY PROTEIN: E3 SUMO-protein ligase RanBP2 [K12172; EC 2.3.2.-]
- ddx39b (116324361): DEAD (Asp-Glu-Ala-Asp) box polypeptide 39B isoform X1 [K12812; EC 5.6.2.7]
- acin1b (116312340): apoptotic chromatin condensation inducer 1b isoform X1 [K12875]
- acin1a (116333775): apoptotic chromatin condensation inducer in the nucleus [K12875]
- rbm8a (116315399): RNA-binding protein 8A isoform X1 [K12876]
- magoh (116334428): protein mago nashi homolog [K12877]
- thoc1 (116316217): THO complex subunit 1 [K12878]
- thoc2 (116330234): THO complex subunit 2 isoform X1 [K12879]
- thoc3 (116329672): THO complex subunit 3 [K12880]
- alyref (116314552): THO complex subunit 4 [K12881]
- 116331486: THO complex subunit 4-like [K12881]
- ncbp1 (116311475): nuclear cap-binding protein subunit 1 [K12882]
- ncbp2 (116315492): nuclear cap-binding protein subunit 2 [K12883]
- 120433852: nuclear cap-binding protein subunit 2-like [K12883]
- eif4a3 (116317650): eukaryotic initiation factor 4A-III [K13025; EC 5.6.2.7]
- pnn (116325289): pinin [K13114]
- snupn (116330484): snurportin-1 [K13151]
- srrm1 (116311078): serine/arginine repetitive matrix protein 1 isoform X1 [K13171]
- thoc5 (116332493): THO complex subunit 5 homolog [K13174]
- thoc6 (116323304): THO complex subunit 6 homolog [K13175]
- thoc7 (116330153): THO complex subunit 7 homolog [K13176]
- sec13 (116310180): protein SEC13 homolog [K14004]
- nxf1a (116327575): nuclear RNA export factor 1 isoform X3 [K14284]
- nxt2 (116315167): NTF2-related export protein 2 [K14285]
- xpot (116317964): exportin-T [K14288]
- 116316635: exportin-5 [K14289]
- xpo1b (116321309): exportin-1 isoform X1 [K14290]
- xpo1a (116321471): exportin-1 [K14290]
- phax (116320701): phosphorylated adapter RNA export protein [K14291]
- kpnb1 (116311521): importin subunit beta-1 [K14293]
- pym1 (116317178): partner of Y14 and mago [K14294]
- nup50 (116317960): nuclear pore complex protein Nup50 [K14295]
- nup153 (116312069): nuclear pore complex protein Nup153 isoform X1 [K14296]
- nup98 (116314055): nuclear pore complex protein Nup98-Nup96 isoform X1 [K14297]
- rae1 (116327107): mRNA export factor isoform X1 [K14298]
- seh1l (116328658): nucleoporin SEH1 isoform X1 [K14299]
- nup133 (116321475): nuclear pore complex protein Nup133 [K14300]
- nup107 (116336479): nuclear pore complex protein Nup107 [K14301]
- nup37 (116325472): nucleoporin Nup37 [K14302]
- nup160 (116312586): nuclear pore complex protein Nup160 [K14303]
- nup85 (116312640): nuclear pore complex protein Nup85 [K14304]
- nup43 (116311442): nucleoporin Nup43 [K14305]
- nup62l (116323017): nucleoporin 62 like [K14306]
- nup58 (116328247): nucleoporin p58/p45 isoform X1 [K14307]
- nup54 (116331766): nucleoporin p54 isoform X1 [K14308]
- nup93 (116326340): nuclear pore complex protein Nup93 [K14309]
- nup205 (116309387): nuclear pore complex protein Nup205 isoform X1 [K14310]
- nup188 (116331698): nucleoporin NUP188 [K14311]
- nup155 (116322422): nuclear pore complex protein Nup155 [K14312]
- nup35 (116326985): nucleoporin NUP35 isoform X3 [K14313]
- nup210 (116331074): nuclear pore membrane glycoprotein 210 isoform X1 [K14314]
- ndc1 (116313392): nucleoporin NDC1 isoform X1 [K14315]
- pom121 (116319038): nuclear envelope pore membrane protein POM 121 [K14316]
- nup214 (116331715): nuclear pore complex protein Nup214 isoform X1 [K14317]
- nup88 (116336494): nucleoporin 88 [K14318]
- rangap1b (116327285): ran GTPase-activating protein 1b [K14319]
- rangap1a (116327868): ran GTPase-activating protein 1 isoform X1 [K14319]
- aaas (116310923): aladin isoform X1 [K14320]
- nup42 (116332977): nucleoporin NUP42 isoform X1 [K14321]
- casc3 (116323289): protein CASC3 [K14323]
- sap18 (116321025): histone deacetylase complex subunit SAP18 [K14324]
- 116325191: RNA-binding protein with serine-rich domain 1-like isoform X1 [K14325]
- 116330286: RNA-binding protein with serine-rich domain 1-like [K14325]
- 116313853: LOW QUALITY PROTEIN: regulator of nonsense transcripts 1 [K14326; EC 5.6.2.5, 5.6.2.3]
- 116314593: regulator of nonsense transcripts 1-like [K14326; EC 5.6.2.5, 5.6.2.3]
- upf2 (116336466): regulator of nonsense transcripts 2 isoform X1 [K14327]
- upf3b (116317559): regulator of nonsense transcripts 3B [K14328]
- upf3a (116321569): regulator of nonsense transcripts 3A isoform X1 [K14328]
- kpna6 (116315947): importin subunit alpha-7 [K15042]
- kpna5 (116316191): importin subunit alpha-6 [K15042]
- kpna7 (116310556): importin subunit alpha-8 [K15043]
- 116311808: importin subunit alpha-1 isoform X1 [K15043]
- kpna2 (116327145): importin subunit alpha-1 [K15043]
- tnpo3 (116313765): transportin-3 [K15436]
- cse1l (116333812): exportin-2 [K18423]
- xpo7 (116321478): exportin-7 [K18460]
- ddx19a (116322013): ATP-dependent RNA helicase DDX19A [K18655; EC 5.6.2.7]
- ddx19 (116326407): ATP-dependent RNA helicase DDX19B [K18655; EC 5.6.2.7]
- gle1 (116316313): nucleoporin GLE1 isoform X1 [K18723]
- 116315640: transportin-2 [K18727]
- tnpo2b (116330636): transportin-2 isoform X2 [K18727]
- tnpo1 (116316170): transportin-1 [K18752]
- ipo8 (116316269): importin-8 isoform X1 [K18755]
- ipo4 (116332541): importin-4 isoform X1 [K20221]
- ipo5 (116327910): importin-5 [K20222]
- ipo7 (116317222): importin-7 [K20223]
- ipo9 (116320720): importin-9 [K20224]
- tmem33 (116322835): transmembrane protein 33 [K20724]
- kpna3 (116316155): importin subunit alpha-4/3 [K23583]
- kpna4 (116323613): importin subunit alpha-4/3 [K23583]
- kpna1 (116314405): importin subunit alpha-5 [K23940]
- ahctf1 (116313266): protein ELYS [K25129]
- ipo11 (116311169): importin-11 [K25201]
- xpo4 (116332565): exportin-4 [K25203]
- xpo6 (116314586): exportin-6 [K25204]

This pathway is Nucleocytoplasmic transport - Oreochromis aureus (blue tilapia).
KEGG pathway oau03013
Class: Genetic Information Processing > Translation

The exchange of molecules between the nucleus and cytoplasm is mediated through nuclear pore complexes (NPCs) embedded in the nuclear envelope. The NPC is composed of highly conserved, distinct structural modules: the inner pore ring, the cytoplasmic and nuclear rings as well as the cytoplasmic filaments and the nuclear basket. Nuclear transport receptors (e.g. importins and exportins) mediate translocation of cargos through the NPC. Cargo proteins harbouring a nuclear export signal (NES) bind to exportins and Ran-GTP to form an export complex in the nucleoplasm. Nuclear export of bulk mRNA is provided by the non-karyopherin transport proteins TAP-p15 in a Ran-GTP-independent manner. Several EJC factors are known to function in mRNA export.
